Organism: Oceanobacillus chungangensis. Proteins placed by automatic annotation (unreviewed entries).

Sub-pathway: L-isoleucine from 2-oxobutanoate
Step 1 of 4: acetolactate synthase (EC 2.2.1.6). Genes: CWR45_17495 (A0A3D8PHM7), ilvB (CWR45_17490, A0A3D8PK09)
  2 pyruvate + H(+) = (2S)-2-acetolactate + CO2 [RHEA:25249]
Step 2 of 4: ketol-acid reductoisomerase (NADP(+)) (EC 1.1.1.86); ketol-acid reductoisomerase [NAD(P)(+)] (EC 1.1.1.383). Genes: ilvC (CWR45_17505, A0A3D8PIU7)
  (2R)-2,3-dihydroxy-3-methylbutanoate + NADP(+) = (2S)-2-acetolactate + NADPH + H(+) [RHEA:22068]
  (2R,3R)-2,3-dihydroxy-3-methylpentanoate + NADP(+) = (S)-2-ethyl-2-hydroxy-3-oxobutanoate + NADPH + H(+) [RHEA:13493]
Step 3 of 4: dihydroxy-acid dehydratase (EC 4.2.1.9). Genes: ilvD (CWR45_17485, A0A3D8PJZ9)
  (2R)-2,3-dihydroxy-3-methylbutanoate = 3-methyl-2-oxobutanoate + H2O [RHEA:24809]
  (2R,3R)-2,3-dihydroxy-3-methylpentanoate = (S)-3-methyl-2-oxopentanoate + H2O [RHEA:27694]
Step 4 of 4: branched-chain-amino-acid transaminase (EC 2.6.1.42). Genes: CWR45_17465 (A0A3D8PHM4)
  L-isoleucine + 2-oxoglutarate = (S)-3-methyl-2-oxopentanoate + L-glutamate [RHEA:24801]
  L-valine + 2-oxoglutarate = 3-methyl-2-oxobutanoate + L-glutamate [RHEA:24813]
  L-leucine + 2-oxoglutarate = 4-methyl-2-oxopentanoate + L-glutamate [RHEA:18321]

Pathway: L-isoleucine biosynthesis (amino-acid biosynthesis) in Oceanobacillus chungangensis.
